ecModel_batch (Yeast-Species-GEMs, ec_Naumovozyma_castellii_GEM): Exchange and demand reactions
Organism: Naumovozyma castellii
487 reactions.

Boundary reactions, extracellular, leaves the system: (1->3)-beta-D-glucan; (R)-carnitine; (R)-lactate; (R)-mevalonate; (R)-pantothenate; (R,R)-2,3-butanediol; (S)-3-methyl-2-oxopentanoate; (S)-lactate; (S)-malate; 1-(sn-glycero-3-phospho)-1D-myo-inositol; 1-acylglycerophosphocholine; 2'-deoxyadenosine; 2'-deoxyguanosine; 2'-deoxyinosine; 2'-deoxyuridine; 2-isopropylmalate; 2-methylbutanal; 2-methylbutanol; 2-methylbutyl acetate; 2-oxoglutarate; 2-phenylethanol; 3-methylbutanal; 4-aminobenzoate; 5-aminolevulinate; 5-formyltetrahydrofolic acid; 7,8-diaminononanoate; 8-amino-7-oxononanoate; 9H-xanthine; acetaldehyde; acetate; adenine; adenosine 3',5'-bismonophosphate; adenosine; allantoate; allantoin; trehalose; alpha-D-glucosamine 6-phosphate; ammonium; biotin; carbon dioxide; choline; citrate; cytidine; cytosine; D-arabinose; D-fructose; D-galactose; D-galacturonate; D-glucitol; D-mannose; D-ribose; D-xylose; decanoate; deoxycytidine; dTTP; episterol; ergosterol; ethanol; ethanolamine; ethyl acetate; fecosterol; FMN; folate; formate; fumarate; gamma-aminobutyrate; glutathione disulfide; glutathione; glycerol; L-glycine; glycolaldehyde; glyoxylate; guanine; guanosine; H+; hexadecanal; hypoxanthine; indol-3-ylacetaldehyde; inosine; iron(2+); isoamyl acetate; isoamylol; isobutanol; isobutyl acetate; isobutyraldehyde; L-alanine; L-arabinitol; L-arabinose; L-arginine; L-asparagine; L-aspartate; L-cysteine; L-glucitol; L-glutamate; L-glutamine; L-histidine; L-homoserine; L-isoleucine; L-leucine; L-lysine; L-methionine; L-phenylalanine; L-proline; L-serine; L-sorbose; L-threonine; L-tryptophan; L-tyrosine; L-valine; lanosterol; laurate; maltose; myo-inositol; N,N'-diformyldityrosine; nicotinate; NMN; octanoate; ornithine; oxaloacetate; palmitate; palmitoleate; pectin; phenethyl acetate; phenylacetaldehyde; phosphate; potassium; putrescine; pyridoxine; pyruvate; riboflavin; S-adenosyl-L-methionine; S-methyl-L-methionine; sn-glycero-3-phosphocholine; sodium; spermidine; spermine; stearate; succinate; sucrose; sulphate; sulphite; taurine; TDP; thiamine; TMP; thymidine; tryptophol; uracil; urea; uridine.
Boundary reactions, extracellular, leaves the system: H2O; xanthosine; xylitol; zymosterol; 14-demethyllanosterol; ergosta-5,7,22,24(28)-tetraen-3beta-ol; butyrate; hexanoate; oleate; myristate; raffinose; melibiose; cysteamine; methanol; Ala-Gly; 3-oxalomalate(3-); 6-O-alpha-D-glucopyranosyl-D-fructofuranose; 5-dehydro-D-gluconate; D-tagatose; turanose; D-glucose 6-phosphate; alpha-maltotriose; D-glucose 1-phosphate; methyl alpha-D-glucopyranoside; D-Glucosamine; glycerone; Ala-Gln; Ala-Leu; Gly-Gln; Ala-His; Gly-Asn; Ala-Glu; Gly-Met; Ala-Asp; Gly-Glu; Ala-Thr; Met-Ala; L-citrulline; 2-aminobutanoate; choline phosphate; glycerol 1-phosphate; 2-phospho-D-glyceric acid; GMP; 3-phospho-serine; O-phosphonatooxy-D-serine(2-); diphosphate; triphosphate; phosphoenolpyruvate; N(omega)-phospho-L-arginine; carbamoyl phosphate; O-phosphoethanolamine; cysteamine S-phosphate; guanosine 2'-monophosphate; glycerol 2-phosphate(2-); 3'-GMP; 2-phosphoglycolate; 6-phospho-D-gluconate; D-mannose 6-phosphate; 2',3'-cyclic GMP; O(4)-phospho-L-tyrosine; O-phospho-L-threonine; 3-phosphonato-D-glycerate(3-); adenosine 2'-phosphate; 3'-AMP; 2',3'-cyclic AMP; D-mannose 1-phosphate; AMP; N(alpha)-acetyl-L-methionine; L-Methionine S-oxide; 3-sulfino-L-alanine; N-acetyl-L-cysteine; L-cysteate; 2-hydroxyethane-1-sulfonate; acetoacetate; N-acetyl-L-glutamate; UMP; CMP; thymidine 5'-monophosphate; thymidine 3'-monophosphate; cytidine 2'-phosphate; uridine 2'-phosphate; 3'-UMP; 2',3'-cyclic CMP; 2',3'-cyclic UMP; chloride; Cu2(+); Mn(2+); Zn(2+); Mg(2+); Ca(2+).
Boundary reactions, extracellular, closed by default: D-glucose; oxygen; (1->3)-beta-D-glucan; (R)-carnitine; (R)-lactate; (R)-mevalonate; (R)-pantothenate; (R,R)-2,3-butanediol; (S)-3-methyl-2-oxopentanoate; (S)-lactate; (S)-malate; 1-(sn-glycero-3-phospho)-1D-myo-inositol; 1-acylglycerophosphocholine; 2'-deoxyadenosine; 2'-deoxyguanosine; 2'-deoxyinosine; 2'-deoxyuridine; 2-isopropylmalate; 2-methylbutanal; 2-methylbutanol; 2-methylbutyl acetate; 2-oxoglutarate; 2-phenylethanol; 3-methylbutanal; 4-aminobenzoate; 5-aminolevulinate; 5-formyltetrahydrofolic acid; 7,8-diaminononanoate; 8-amino-7-oxononanoate; 9H-xanthine; acetaldehyde; acetate; adenine; adenosine 3',5'-bismonophosphate; adenosine; allantoate; allantoin; trehalose; alpha-D-glucosamine 6-phosphate; biotin; carbon dioxide; choline; citrate; cytidine; cytosine; D-arabinose; D-fructose; D-galactose; D-galacturonate; D-glucitol; D-mannose; D-ribose; D-xylose; decanoate; deoxycytidine; dTTP; episterol; ergosterol; ethanol; ethanolamine; ethyl acetate; fecosterol; FMN; folate; formate; fumarate; gamma-aminobutyrate; glutathione disulfide; glutathione; glycerol; L-glycine; glycolaldehyde; glyoxylate; guanine; guanosine; hexadecanal; hypoxanthine; indol-3-ylacetaldehyde; inosine; isoamyl acetate; isoamylol; isobutanol; isobutyl acetate; isobutyraldehyde; L-alanine; L-arabinitol; L-arabinose; L-arginine; L-asparagine; L-aspartate; L-cysteine; L-glucitol; L-glutamate; L-glutamine; L-histidine; L-homoserine; L-isoleucine; L-leucine; L-lysine; L-methionine; L-phenylalanine; L-proline; L-serine; L-sorbose; L-threonine; L-tryptophan; L-tyrosine; L-valine; lanosterol; laurate; maltose; myo-inositol; N,N'-diformyldityrosine; nicotinate; NMN; octanoate; ornithine; oxaloacetate; palmitate; palmitoleate; pectin; phenethyl acetate; phenylacetaldehyde; putrescine; pyridoxine; pyruvate; riboflavin; S-adenosyl-L-methionine; S-methyl-L-methionine; sn-glycero-3-phosphocholine; spermidine; spermine; stearate; succinate; sucrose; sulphite; taurine; TDP; thiamine; TMP; thymidine; tryptophol; uracil; urea; uridine; xanthosine; xylitol; zymosterol; 14-demethyllanosterol; ergosta-5,7,22,24(28)-tetraen-3beta-ol.
Boundary reactions, extracellular, closed by default: butyrate; hexanoate; oleate; myristate; raffinose; melibiose; cysteamine; methanol; Ala-Gly; 3-oxalomalate(3-); 6-O-alpha-D-glucopyranosyl-D-fructofuranose; 5-dehydro-D-gluconate; D-tagatose; turanose; D-glucose 6-phosphate; alpha-maltotriose; D-glucose 1-phosphate; methyl alpha-D-glucopyranoside; D-Glucosamine; glycerone; Ala-Gln; Ala-Leu; Gly-Gln; Ala-His; Gly-Asn; Ala-Glu; Gly-Met; Ala-Asp; Gly-Glu; Ala-Thr; Met-Ala; L-citrulline; 2-aminobutanoate; choline phosphate; glycerol 1-phosphate; 2-phospho-D-glyceric acid; GMP; 3-phospho-serine; O-phosphonatooxy-D-serine(2-); diphosphate; triphosphate; phosphoenolpyruvate; N(omega)-phospho-L-arginine; carbamoyl phosphate; O-phosphoethanolamine; cysteamine S-phosphate; guanosine 2'-monophosphate; glycerol 2-phosphate(2-); 3'-GMP; 2-phosphoglycolate; 6-phospho-D-gluconate; D-mannose 6-phosphate; 2',3'-cyclic GMP; O(4)-phospho-L-tyrosine; O-phospho-L-threonine; 3-phosphonato-D-glycerate(3-); adenosine 2'-phosphate; 3'-AMP; 2',3'-cyclic AMP; D-mannose 1-phosphate; AMP; N(alpha)-acetyl-L-methionine; L-Methionine S-oxide; 3-sulfino-L-alanine; N-acetyl-L-cysteine; L-cysteate; 2-hydroxyethane-1-sulfonate; acetoacetate; N-acetyl-L-glutamate; UMP; CMP; thymidine 5'-monophosphate; thymidine 3'-monophosphate; cytidine 2'-phosphate; uridine 2'-phosphate; 3'-UMP; 2',3'-cyclic CMP; 2',3'-cyclic UMP.
Boundary reactions, cytoplasm, leaves the system: biomass.
Boundary reactions, extracellular, enters the system: ammonium; D-glucose; H+; iron(2+); oxygen; phosphate; potassium; sodium; sulphate; H2O; chloride; Cu2(+); Mn(2+); Zn(2+); Mg(2+); Ca(2+).
Boundary reactions, cytoplasm, closed by default: biomass.
Boundary reactions, cytoplasm, enters the system: prot_pool.